Clusters of the STRING functional association network
Organism: Streptomyces olivochromogenes

Mixed, incl. Nitronate monooxygenase, and Phosphonate and phosphinate metabolism: KUN45828.1 (Extradiol dioxygenase); KUN45829.1 (16S rRNA methyltransferase); KUN45830.1 (2-nitropropane dioxygenase); KUN45833.1 (MBL fold metallo-hydrolase); KUN45834.1 (Hypothetical protein)
Mixed, incl. Alkylthioltransferase activity, and Ppx/GppA phosphatase: AQJ27_19050 (Heat-shock protein HtpX); KUN45872.1 (Hypothetical protein); arsR (ArsR family transcriptional regulator); KUN44078.1 (Phosphoglycerate mutase); KUN44079.1 (Hypothetical protein); KUN44080.1 (Phosphotyrosine protein phosphatase); KUN44081.1 (Transcriptional regulator); bar (GCN5 family acetyltransferase)
Fatty acid biosynthesis, and Biosynthesis of type II polyketide backbone: fabG_2 (3-oxoacyl-ACP reductase); KUN49441.1 (Polyketide beta-ketoacyl synthase); KUN49442.1 (beta-ACP synthase); fabH4 (3-oxoacyl-ACP synthase); KUN48246.1 (beta-ketoacyl-ACP reductase); KUN48247.1 (enoyl-ACP reductase); KUN46594.1 (Hypothetical protein); KUN46598.1 (Hypothetical protein); KUN46599.1 (methylmalonyl-CoA carboxyltransferase); KUN46600.1 (biotin--acetyl-CoA-carboxylase ligase); KUN46602.1 (enoyl-CoA hydratase); KUN46417.1 (3-oxoacyl-ACP synthase); KUN45925.1 (ACP S-malonyltransferase); fabH1 (3-oxoacyl-ACP synthase); acpP_1 (Acyl carrier protein); KUN45928.1 (3-oxoacyl-ACP synthase); KUN45989.1 (Hypothetical protein); fabG_4 (Short-chain dehydrogenase); acpP_2 (Acyl carrier protein); fabF_2 (3-oxoacyl-ACP synthase); fabF_1 (3-oxoacyl-ACP synthase); fabG_7 (beta-ketoacyl-ACP reductase); KUN45410.1 (methylmalonyl-CoA carboxyltransferase); KUN43873.1 (3-oxoacyl-ACP reductase); fabH3 (3-oxoacyl-ACP synthase); fabH_1 (3-oxoacyl-ACP synthase); KUN43588.1 (Secondary metabolite synthesis protein); KUN42487.1 (Short-chain dehydrogenase); KUN42201.1 (Ligase); KUN41740.1 (2-nitropropane dioxygenase); KUN40668.1 (Oxidoreductase); fabH_2 (3-oxoacyl-ACP synthase); KUN37566.1 (3-ketoacyl-ACP synthase); KUN37567.1 (3-oxoacyl-ACP synthase); fabZ (hydroxymyristoyl-ACP dehydratase); fabF (3-oxoacyl-ACP synthase); KUN37569.1 (3-hydroxylacyl-ACP dehydratase); fabG_4-2 (3-oxoacyl-ACP reductase); fabD (Malonate decarboxylase subunit epsilon); KUN37585.1 (Hypothetical protein); AQJ27_48235 (Uncharacterized protein); KUN35284.1 (beta-ACP synthase); KUN35285.1 (Beta-ketoacyl synthase); KUN35286.1 (Actinorhodin polyketide synthase); actIII (Ketoacyl reductase); KUN35288.1 (Cyclase); KUN35293.1 (Cyclase); fabH5 (3-oxoacyl-ACP synthase)
Fatty acid biosynthesis, and Biosynthesis of type II polyketide backbone: fabG_2 (3-oxoacyl-ACP reductase); KUN49441.1 (Polyketide beta-ketoacyl synthase); KUN49442.1 (beta-ACP synthase); fabH4 (3-oxoacyl-ACP synthase); KUN48246.1 (beta-ketoacyl-ACP reductase); KUN48247.1 (enoyl-ACP reductase); KUN46417.1 (3-oxoacyl-ACP synthase); KUN45925.1 (ACP S-malonyltransferase); fabH1 (3-oxoacyl-ACP synthase); acpP_1 (Acyl carrier protein); KUN45928.1 (3-oxoacyl-ACP synthase); KUN45989.1 (Hypothetical protein); fabG_4 (Short-chain dehydrogenase); acpP_2 (Acyl carrier protein); fabF_2 (3-oxoacyl-ACP synthase); fabF_1 (3-oxoacyl-ACP synthase); fabG_7 (beta-ketoacyl-ACP reductase); KUN43873.1 (3-oxoacyl-ACP reductase); fabH3 (3-oxoacyl-ACP synthase); fabH_1 (3-oxoacyl-ACP synthase); KUN43588.1 (Secondary metabolite synthesis protein); KUN42487.1 (Short-chain dehydrogenase); KUN42201.1 (Ligase); KUN41740.1 (2-nitropropane dioxygenase); KUN40668.1 (Oxidoreductase); fabH_2 (3-oxoacyl-ACP synthase); KUN37566.1 (3-ketoacyl-ACP synthase); KUN37567.1 (3-oxoacyl-ACP synthase); fabZ (hydroxymyristoyl-ACP dehydratase); fabF (3-oxoacyl-ACP synthase); KUN37569.1 (3-hydroxylacyl-ACP dehydratase); fabG_4-2 (3-oxoacyl-ACP reductase); fabD (Malonate decarboxylase subunit epsilon); KUN37585.1 (Hypothetical protein); AQJ27_48235 (Uncharacterized protein); KUN35284.1 (beta-ACP synthase); KUN35285.1 (Beta-ketoacyl synthase); KUN35286.1 (Actinorhodin polyketide synthase); actIII (Ketoacyl reductase); KUN35288.1 (Cyclase); KUN35293.1 (Cyclase); fabH5 (3-oxoacyl-ACP synthase)
Mixed, incl. Choline metabolic process, and Tetratricopeptide repeat: KUN48930.1 (Hypothetical protein); KUN49020.1 (Hypothetical protein); KUN49041.1 (Hypothetical protein); AQJ27_06065 (Putative serine/threonine-protein kinase PknB); KUN48479.1 (Hypothetical protein); KUN47891.1 (Cholesterol oxidase); KUN48011.1 (Hypothetical protein); KUN47381.1 (Peptidylprolyl isomerase); KUN47382.1 (Peptidylprolyl isomerase); KUN47494.1 (Serine/arginine repetitive matrix protein 1); KUN46108.1 (Hypothetical protein); KUN46413.1 (Protein phosphatase); KUN45289.1 (Hypothetical protein); KUN45011.1 (Calcium-binding protein); KUN43403.1 (AfsR family transcriptional regulator); KUN43596.1 (AfsR family transcriptional regulator); arp (Hypothetical protein); KUN43334.1 (Hypothetical protein); KUN43123.1 (Hypothetical protein); dnaK_1 (Hypothetical protein); KUN42815.1 (Serine/threonine protein kinase); KUN42851.1 (Hypothetical protein); KUN42633.1 (Hypothetical protein); KUN42565.1 (Hypothetical protein); KUN42478.1 (Hypothetical protein); KUN41337.1 (Hypothetical protein); KUN41213.1 (Hypothetical protein); KUN40853.1 (Hypothetical protein); KUN40862.1 (SARP family transcriptional regulator); KUN39725.1 (Hypothetical protein); KUN39558.1 (Benzoate transporter); betA_1 (Hypothetical protein); KUN38678.1 (Hypothetical protein); betA_2 (Choline dehydrogenase); KUN36787.1 (Hypothetical protein); KUN36016.1 (Hypothetical protein); KUN35935.1 (Hypothetical protein); AQJ27_47960 (Molecular chaperone); KUN34586.1 (AfsR family transcriptional regulator); AQJ27_49435 (Hypothetical protein); KUN33540.1 (Choline dehydrogenase); KUN33485.1 (Hypothetical protein); KUN32882.1 (Hypothetical protein)
Mixed, incl. Choline metabolic process, and WD repeat: KUN48930.1 (Hypothetical protein); KUN49020.1 (Hypothetical protein); KUN49041.1 (Hypothetical protein); AQJ27_06065 (Putative serine/threonine-protein kinase PknB); KUN47891.1 (Cholesterol oxidase); KUN43403.1 (AfsR family transcriptional regulator); KUN43596.1 (AfsR family transcriptional regulator); arp (Hypothetical protein); KUN43334.1 (Hypothetical protein); KUN43123.1 (Hypothetical protein); KUN42815.1 (Serine/threonine protein kinase); KUN42851.1 (Hypothetical protein); KUN42565.1 (Hypothetical protein); KUN42478.1 (Hypothetical protein); KUN41337.1 (Hypothetical protein); KUN41213.1 (Hypothetical protein); KUN39558.1 (Benzoate transporter); betA_1 (Hypothetical protein); betA_2 (Choline dehydrogenase); KUN36016.1 (Hypothetical protein); KUN35935.1 (Hypothetical protein); AQJ27_49435 (Hypothetical protein); KUN33540.1 (Choline dehydrogenase); KUN33485.1 (Hypothetical protein); KUN32882.1 (Hypothetical protein)
Mixed, incl. WD repeat, and Tetratricopeptide repeat: KUN49020.1 (Hypothetical protein); KUN49041.1 (Hypothetical protein); KUN47891.1 (Cholesterol oxidase); KUN43403.1 (AfsR family transcriptional regulator); KUN43596.1 (AfsR family transcriptional regulator); arp (Hypothetical protein); KUN43334.1 (Hypothetical protein); KUN43123.1 (Hypothetical protein); KUN42815.1 (Serine/threonine protein kinase); KUN42565.1 (Hypothetical protein); KUN41213.1 (Hypothetical protein); KUN39558.1 (Benzoate transporter); betA_1 (Hypothetical protein); KUN36016.1 (Hypothetical protein); KUN35935.1 (Hypothetical protein); AQJ27_49435 (Hypothetical protein); KUN33540.1 (Choline dehydrogenase); KUN33485.1 (Hypothetical protein); KUN32882.1 (Hypothetical protein)
Mixed, incl. Tetratricopeptide repeat, and WD40 repeat, conserved site: KUN47891.1 (Cholesterol oxidase); KUN43403.1 (AfsR family transcriptional regulator); KUN43596.1 (AfsR family transcriptional regulator); arp (Hypothetical protein); KUN43334.1 (Hypothetical protein); KUN43123.1 (Hypothetical protein); KUN42815.1 (Serine/threonine protein kinase); KUN42565.1 (Hypothetical protein); KUN39558.1 (Benzoate transporter); KUN35935.1 (Hypothetical protein); AQJ27_49435 (Hypothetical protein); KUN32882.1 (Hypothetical protein)
WD40 repeat, conserved site, and Tetratricopeptide repeat: arp (Hypothetical protein); KUN43334.1 (Hypothetical protein); KUN43123.1 (Hypothetical protein); KUN42565.1 (Hypothetical protein); KUN39558.1 (Benzoate transporter); AQJ27_49435 (Hypothetical protein); KUN32882.1 (Hypothetical protein)
Fatty acid biosynthesis: KUN49442.1 (beta-ACP synthase); fabH4 (3-oxoacyl-ACP synthase); KUN48246.1 (beta-ketoacyl-ACP reductase); KUN48247.1 (enoyl-ACP reductase); KUN46417.1 (3-oxoacyl-ACP synthase); KUN45925.1 (ACP S-malonyltransferase); fabH1 (3-oxoacyl-ACP synthase); acpP_1 (Acyl carrier protein); KUN45928.1 (3-oxoacyl-ACP synthase); KUN45989.1 (Hypothetical protein); fabG_4 (Short-chain dehydrogenase); acpP_2 (Acyl carrier protein); fabF_2 (3-oxoacyl-ACP synthase); fabF_1 (3-oxoacyl-ACP synthase); fabG_7 (beta-ketoacyl-ACP reductase); KUN43873.1 (3-oxoacyl-ACP reductase); fabH3 (3-oxoacyl-ACP synthase); fabH_1 (3-oxoacyl-ACP synthase); KUN43588.1 (Secondary metabolite synthesis protein); KUN42487.1 (Short-chain dehydrogenase); KUN42201.1 (Ligase); KUN40668.1 (Oxidoreductase); fabH_2 (3-oxoacyl-ACP synthase); KUN37566.1 (3-ketoacyl-ACP synthase); KUN37567.1 (3-oxoacyl-ACP synthase); fabZ (hydroxymyristoyl-ACP dehydratase); fabF (3-oxoacyl-ACP synthase); KUN37569.1 (3-hydroxylacyl-ACP dehydratase); fabG_4-2 (3-oxoacyl-ACP reductase); fabD (Malonate decarboxylase subunit epsilon); KUN35285.1 (Beta-ketoacyl synthase); fabH5 (3-oxoacyl-ACP synthase)
Fatty acid synthase activity, and Beta-ketoacyl synthase: KUN49442.1 (beta-ACP synthase); fabH4 (3-oxoacyl-ACP synthase); KUN48246.1 (beta-ketoacyl-ACP reductase); KUN48247.1 (enoyl-ACP reductase); KUN46417.1 (3-oxoacyl-ACP synthase); KUN45925.1 (ACP S-malonyltransferase); fabH1 (3-oxoacyl-ACP synthase); acpP_1 (Acyl carrier protein); KUN45928.1 (3-oxoacyl-ACP synthase); KUN45989.1 (Hypothetical protein); acpP_2 (Acyl carrier protein); fabF_2 (3-oxoacyl-ACP synthase); fabF_1 (3-oxoacyl-ACP synthase); fabG_7 (beta-ketoacyl-ACP reductase); fabH3 (3-oxoacyl-ACP synthase); fabH_1 (3-oxoacyl-ACP synthase); KUN43588.1 (Secondary metabolite synthesis protein); KUN42201.1 (Ligase); fabH_2 (3-oxoacyl-ACP synthase); KUN37566.1 (3-ketoacyl-ACP synthase); KUN37567.1 (3-oxoacyl-ACP synthase); fabZ (hydroxymyristoyl-ACP dehydratase); fabF (3-oxoacyl-ACP synthase); KUN37569.1 (3-hydroxylacyl-ACP dehydratase); fabD (Malonate decarboxylase subunit epsilon); KUN35285.1 (Beta-ketoacyl synthase); fabH5 (3-oxoacyl-ACP synthase)
Fatty acid synthase activity, and 3-oxoacyl-(acyl-carrier-protein) reductase: fabH4 (3-oxoacyl-ACP synthase); KUN48246.1 (beta-ketoacyl-ACP reductase); KUN48247.1 (enoyl-ACP reductase); KUN46417.1 (3-oxoacyl-ACP synthase); KUN45925.1 (ACP S-malonyltransferase); fabH1 (3-oxoacyl-ACP synthase); acpP_1 (Acyl carrier protein); KUN45928.1 (3-oxoacyl-ACP synthase); acpP_2 (Acyl carrier protein); fabF_2 (3-oxoacyl-ACP synthase); fabF_1 (3-oxoacyl-ACP synthase); fabG_7 (beta-ketoacyl-ACP reductase); fabH_1 (3-oxoacyl-ACP synthase); KUN43588.1 (Secondary metabolite synthesis protein); fabH_2 (3-oxoacyl-ACP synthase); KUN37566.1 (3-ketoacyl-ACP synthase); KUN37567.1 (3-oxoacyl-ACP synthase); fabZ (hydroxymyristoyl-ACP dehydratase); fabF (3-oxoacyl-ACP synthase); KUN37569.1 (3-hydroxylacyl-ACP dehydratase); fabD (Malonate decarboxylase subunit epsilon); fabH5 (3-oxoacyl-ACP synthase)
Mixed, incl. EF-hand domain, and ER-Phagosome pathway: KUN48479.1 (Hypothetical protein); KUN48011.1 (Hypothetical protein); KUN47381.1 (Peptidylprolyl isomerase); KUN47382.1 (Peptidylprolyl isomerase); KUN47494.1 (Serine/arginine repetitive matrix protein 1); KUN46108.1 (Hypothetical protein); KUN46413.1 (Protein phosphatase); KUN45289.1 (Hypothetical protein); KUN45011.1 (Calcium-binding protein); dnaK_1 (Hypothetical protein); KUN42633.1 (Hypothetical protein); KUN40853.1 (Hypothetical protein); KUN40862.1 (SARP family transcriptional regulator); KUN39725.1 (Hypothetical protein); KUN38678.1 (Hypothetical protein); KUN36787.1 (Hypothetical protein); AQJ27_47960 (Molecular chaperone); KUN34586.1 (AfsR family transcriptional regulator)
Mixed, incl. EF-hand domain, and ER-Phagosome pathway: KUN48479.1 (Hypothetical protein); KUN48011.1 (Hypothetical protein); KUN47381.1 (Peptidylprolyl isomerase); KUN47382.1 (Peptidylprolyl isomerase); KUN47494.1 (Serine/arginine repetitive matrix protein 1); KUN46413.1 (Protein phosphatase); KUN45289.1 (Hypothetical protein); KUN45011.1 (Calcium-binding protein); KUN42633.1 (Hypothetical protein); KUN40862.1 (SARP family transcriptional regulator); KUN39725.1 (Hypothetical protein); KUN38678.1 (Hypothetical protein)
Mixed, incl. DinB-like domain, and EF-hand, calcium binding motif: KUN48479.1 (Hypothetical protein); KUN48011.1 (Hypothetical protein); KUN47494.1 (Serine/arginine repetitive matrix protein 1); KUN46413.1 (Protein phosphatase); KUN45011.1 (Calcium-binding protein); KUN42633.1 (Hypothetical protein); KUN39725.1 (Hypothetical protein)
Fatty acid biosynthesis, and Beta-ketoacyl synthase: fabH4 (3-oxoacyl-ACP synthase); KUN48246.1 (beta-ketoacyl-ACP reductase); KUN46417.1 (3-oxoacyl-ACP synthase); KUN45925.1 (ACP S-malonyltransferase); fabH1 (3-oxoacyl-ACP synthase); KUN45928.1 (3-oxoacyl-ACP synthase); fabG_7 (beta-ketoacyl-ACP reductase); KUN43588.1 (Secondary metabolite synthesis protein); fabH_2 (3-oxoacyl-ACP synthase); KUN37566.1 (3-ketoacyl-ACP synthase); fabH5 (3-oxoacyl-ACP synthase)
Mixed, incl. MreB/Mbl protein, and Pigment binding: KUN46108.1 (Hypothetical protein); dnaK_1 (Hypothetical protein); KUN36787.1 (Hypothetical protein); AQJ27_47960 (Molecular chaperone); KUN34586.1 (AfsR family transcriptional regulator)
Beta-ketoacyl-acyl-carrier-protein synthase III activity, and Malonyltransferase activity: KUN45925.1 (ACP S-malonyltransferase); fabH1 (3-oxoacyl-ACP synthase); KUN45928.1 (3-oxoacyl-ACP synthase); fabH_2 (3-oxoacyl-ACP synthase); KUN37566.1 (3-ketoacyl-ACP synthase)
Mixed, incl. Proteasomal protein catabolic process, and CbxX/CfxQ: glpK (Glycerol kinase); KUN49827.1 (Hypothetical protein); KUN49864.1 (ABC transporter ATP-binding protein); KUN48549.1 (Signal protein PDZ); KUN47842.1 (ATPase); KUN47372.1 (Ferredoxin); arc (Proteasome ATPase); KUN47374.1 (Pup deamidase/depupylase); pup (Ubiquitin); prcB (Proteasome subunit beta); prcA (Proteasome subunit alpha); KUN47642.1 (CbxX/CfqX); KUN47660.1 (Hypothetical protein); KUN46614.1 (AAA family ATPase); KUN46268.1 (Protease); KUN46324.1 (Hypothetical protein); KUN45442.1 (Hypothetical protein); KUN45517.1 (Hypothetical protein); KUN45204.1 (Hypothetical protein); KUN44730.1 (Sporulation protein); KUN42932.1 (Protease); KUN41405.1 (Peptidase); KUN38321.1 (Hypothetical protein); KUN35322.1 (Peptidylprolyl isomerase); KUN34719.1 (Hypothetical protein)
Proteasomal protein catabolic process, and Peptidase S1C: glpK (Glycerol kinase); KUN48549.1 (Signal protein PDZ); KUN47372.1 (Ferredoxin); arc (Proteasome ATPase); KUN47374.1 (Pup deamidase/depupylase); pup (Ubiquitin); prcB (Proteasome subunit beta); prcA (Proteasome subunit alpha); KUN47660.1 (Hypothetical protein); KUN46268.1 (Protease); KUN45204.1 (Hypothetical protein); KUN42932.1 (Protease); KUN41405.1 (Peptidase); KUN35322.1 (Peptidylprolyl isomerase)
Peptidase S1C, and ANK repeat: glpK (Glycerol kinase); KUN48549.1 (Signal protein PDZ); KUN47660.1 (Hypothetical protein); KUN46268.1 (Protease); KUN45204.1 (Hypothetical protein); KUN41405.1 (Peptidase)
Proteasomal protein catabolic process: arc (Proteasome ATPase); KUN47374.1 (Pup deamidase/depupylase); pup (Ubiquitin); prcB (Proteasome subunit beta); prcA (Proteasome subunit alpha)
CbxX/CfxQ, and Beta-lactamase activity: KUN49827.1 (Hypothetical protein); KUN47842.1 (ATPase); KUN47642.1 (CbxX/CfqX); KUN46614.1 (AAA family ATPase); KUN45442.1 (Hypothetical protein); KUN45517.1 (Hypothetical protein); KUN38321.1 (Hypothetical protein); KUN34719.1 (Hypothetical protein)
Mixed, incl. Flavin amine oxidase, and SNF2 Helicase protein: KUN48038.1 (Amino acid oxidase); KUN48061.1 (Uridine kinase); KUN46659.1 (Acetoin utilization protein AcuC); KUN43460.1 (Hydroxyacid dehydrogenase); KUN36156.1 (Helicase)
Acetyltransferase complex, and Trypsin-co-occurring domain 2: KUN47340.1 (Phosphatidylinositol kinase); KUN47134.1 (Hypothetical protein); serS (serine--tRNA ligase); KUN33805.1 (Hypothetical protein); KUN33806.1 (Hypothetical protein)
HIT-like superfamily, and PLD-like domain: KUN49169.1 (Hypothetical protein); KUN47553.1 (HIT family hydrolase); KUN42877.1 (HIT family hydrolase); KUN40656.1 (Helicase); KUN33473.1 (Hypothetical protein)
Mixed, incl. ABC transporter transmembrane region, and Siderophore transport: KUN49847.1 (Thiamine biosynthesis protein ThiJ); KUN49889.1 (Hypothetical protein); KUN49890.1 (Hypothetical protein); KUN49891.1 (NHLP family bacteriocin export ABC transporter peptidase/permease/ATPa); KUN49892.1 (ABC transporter); tnaA (Tyrosine phenol-lyase); KUN49657.1 (ABC transporter ATP-binding protein); KUN47712.1 (FAD-binding protein); KUN45997.1 (Hypothetical protein); KUN46083.1 (Multidrug ABC transporter ATP-binding protein); KUN45999.1 (Multidrug ABC transporter ATP-binding protein); KUN45272.1 (Multidrug ABC transporter ATP-binding protein); KUN45273.1 (ABC transporter); KUN45274.1 (ABC transporter); KUN45275.1 (ABC transporter); KUN45276.1 (Multidrug ABC transporter ATP-binding protein); KUN45277.1 (Hypothetical protein); KUN45278.1 (Histidine kinase); KUN45279.1 (LuxR family transcriptional regulator); msbA (ABC transporter ATP-binding protein); KUN43600.1 (ABC transporter ATP-binding protein); KUN42984.1 (FAD-binding protein); KUN42765.1 (NAD(P)-dependent oxidoreductase); KUN42766.1 (Deoxyribodipyrimidine photolyase); KUN42821.1 (Thiamine biosynthesis protein ThiJ); KUN42605.1 (ABC transporter); KUN42592.1 (Peptidase C56); KUN42230.1 (Polyketide synthase); cyp158a2_1 (Cytochrome); KUN42231.1 (Cupin); KUN34629.1 (Thiamine biosynthesis protein ThiJ)
Mixed, incl. ABC transporter transmembrane region, and Siderophore transport: KUN49889.1 (Hypothetical protein); KUN49890.1 (Hypothetical protein); KUN49891.1 (NHLP family bacteriocin export ABC transporter peptidase/permease/ATPa); KUN49892.1 (ABC transporter); KUN49657.1 (ABC transporter ATP-binding protein); KUN47712.1 (FAD-binding protein); KUN45272.1 (Multidrug ABC transporter ATP-binding protein); KUN45273.1 (ABC transporter); KUN45274.1 (ABC transporter); KUN45275.1 (ABC transporter); KUN45276.1 (Multidrug ABC transporter ATP-binding protein); KUN45277.1 (Hypothetical protein); KUN45278.1 (Histidine kinase); KUN45279.1 (LuxR family transcriptional regulator); KUN43600.1 (ABC transporter ATP-binding protein); KUN42984.1 (FAD-binding protein); KUN42765.1 (NAD(P)-dependent oxidoreductase); KUN42766.1 (Deoxyribodipyrimidine photolyase); KUN42605.1 (ABC transporter); KUN42230.1 (Polyketide synthase); cyp158a2_1 (Cytochrome); KUN42231.1 (Cupin)
ABC transporter transmembrane region, and Siderophore transport: KUN49889.1 (Hypothetical protein); KUN49890.1 (Hypothetical protein); KUN49891.1 (NHLP family bacteriocin export ABC transporter peptidase/permease/ATPa); KUN49892.1 (ABC transporter); KUN49657.1 (ABC transporter ATP-binding protein); KUN47712.1 (FAD-binding protein); KUN45272.1 (Multidrug ABC transporter ATP-binding protein); KUN45273.1 (ABC transporter); KUN45274.1 (ABC transporter); KUN45275.1 (ABC transporter); KUN45276.1 (Multidrug ABC transporter ATP-binding protein); KUN45277.1 (Hypothetical protein); KUN45278.1 (Histidine kinase); KUN45279.1 (LuxR family transcriptional regulator); KUN42984.1 (FAD-binding protein)
ABC transporter transmembrane region, and Signal transduction histidine kinase, ChrS: KUN45272.1 (Multidrug ABC transporter ATP-binding protein); KUN45273.1 (ABC transporter); KUN45274.1 (ABC transporter); KUN45275.1 (ABC transporter); KUN45276.1 (Multidrug ABC transporter ATP-binding protein); KUN45277.1 (Hypothetical protein); KUN45278.1 (Histidine kinase); KUN45279.1 (LuxR family transcriptional regulator)
Mixed, incl. Siderophore transport, and Cysteine-type peptidase activity: KUN49889.1 (Hypothetical protein); KUN49890.1 (Hypothetical protein); KUN49891.1 (NHLP family bacteriocin export ABC transporter peptidase/permease/ATPa); KUN49892.1 (ABC transporter); KUN47712.1 (FAD-binding protein); KUN42984.1 (FAD-binding protein)
Mixed, incl. ATPase-coupled lipid transmembrane transporter activity, and Biosynthesis of vancomycin group antibiotics: KUN43600.1 (ABC transporter ATP-binding protein); KUN42765.1 (NAD(P)-dependent oxidoreductase); KUN42766.1 (Deoxyribodipyrimidine photolyase); KUN42605.1 (ABC transporter); KUN42230.1 (Polyketide synthase); cyp158a2_1 (Cytochrome); KUN42231.1 (Cupin)
DJ-1/PfpI, and Cell pole: KUN49847.1 (Thiamine biosynthesis protein ThiJ); tnaA (Tyrosine phenol-lyase); msbA (ABC transporter ATP-binding protein); KUN42821.1 (Thiamine biosynthesis protein ThiJ); KUN42592.1 (Peptidase C56); KUN34629.1 (Thiamine biosynthesis protein ThiJ)
Mixed, incl. HipA-like kinase, and Tetratricopeptide repeat: KUN49058.1 (Methyltransferase); KUN48052.1 (ABC transporter); KUN48053.1 (Hypothetical protein); KUN42368.1 (Hypothetical protein); fabG_2-2 (3-ketoacyl-ACP reductase); KUN42372.1 (beta-ketoacyl-ACP reductase); KUN42373.1 (Hypothetical protein); KUN42374.1 (Hypothetical protein); AQJ27_47095 (Uncharacterized protein); KUN36134.1 (SelT/selW/selH domain protein)
Mixed, incl. HipA-like kinase, and Tetratricopeptide repeat: KUN42368.1 (Hypothetical protein); fabG_2-2 (3-ketoacyl-ACP reductase); KUN42372.1 (beta-ketoacyl-ACP reductase); KUN42373.1 (Hypothetical protein); KUN42374.1 (Hypothetical protein)
Mixed, incl. Lanthionine synthetase C-like, and ATPase-coupled lipid transmembrane transporter activity: KUN36506.1 (Hypothetical protein); KUN36507.1 (Serine/threonine protein kinase); KUN36508.1 (AmfS protein); KUN36509.1 (ABC transporter ATP-binding protein); KUN36512.1 (ABC transporter ATP-binding protein)
Mixed, incl. Trypsin-co-occurring domain 1, and AAA domain: KUN48653.1 (Hypothetical protein); KUN48654.1 (NUDIX hydrolase); KUN48655.1 (Hypothetical protein); KUN48656.1 (Hypothetical protein); KUN48657.1 (AAA family ATPase); KUN48658.1 (Hypothetical protein)
Mixed, incl. Mce/MlaD, and Permease MlaE: KUN48827.1 (Hypothetical protein); KUN48828.1 (Hypothetical protein); KUN48425.1 (Hypothetical protein); KUN48597.1 (Hypothetical protein); KUN48426.1 (ABC transporter substrate-binding protein); KUN48427.1 (Mammalian cell entry protein); KUN48598.1 (Mammalian cell entry protein); KUN48599.1 (ABC transporter substrate-binding protein); KUN48600.1 (ABC transporter substrate-binding protein); KUN48428.1 (Mammalian cell entry protein); KUN48429.1 (ABC transporter permease); KUN48430.1 (ABC transporter permease); KUN48601.1 (ABC transporter ATP-binding protein); KUN48431.1 (RNA polymerase subunit sigma); KUN48432.1 (Hypothetical protein); KUN46327.1 (Histidine kinase); KUN46329.1 (TetR family transcriptional regulator)
Mce/MlaD, and Permease MlaE: KUN48425.1 (Hypothetical protein); KUN48597.1 (Hypothetical protein); KUN48426.1 (ABC transporter substrate-binding protein); KUN48427.1 (Mammalian cell entry protein); KUN48598.1 (Mammalian cell entry protein); KUN48599.1 (ABC transporter substrate-binding protein); KUN48600.1 (ABC transporter substrate-binding protein); KUN48428.1 (Mammalian cell entry protein); KUN48429.1 (ABC transporter permease); KUN48430.1 (ABC transporter permease); KUN48601.1 (ABC transporter ATP-binding protein)
Permease MlaE, and Mce/MlaD: KUN48427.1 (Mammalian cell entry protein); KUN48598.1 (Mammalian cell entry protein); KUN48429.1 (ABC transporter permease); KUN48430.1 (ABC transporter permease); KUN48601.1 (ABC transporter ATP-binding protein)
